Organism: Maribellus luteus. Proteins placed by automatic annotation (unreviewed entries).

Sub-pathway: L-lysine from L-alpha-aminoadipate (fungal route)
Step 3 of 3: saccharopine dehydrogenase (NAD(+), L-lysine-forming) (EC 1.5.1.7). Genes: D1614_14610 (A0A399SXB5)
  L-saccharopine + NAD(+) + H2O = L-lysine + 2-oxoglutarate + NADH + H(+) [RHEA:12440]

Pathway: L-lysine biosynthesis via AAA pathway (amino-acid biosynthesis) in Maribellus luteus.
